EMBL GEMs Elizabethkingia anophelis NUHP1: Purine and Pyrimidine Biosynthesis
Organism: Elizabethkingia anophelis NUHP1
22 reactions and 18 genes.
The model file names no subsystems; reactions are grouped by the subsystem or pathway that their identifiers have in BiGG, VMH, KEGG or MetaCyc, so a group may be only a fragment of its pathway.

reaction | equation | compartment | EC | gene rule | PMID
Adenylosuccinate synthase | L-Aspartate + GTP + IMP -> N6-(1,2-Dicarboxyethyl)-AMP + GDP + 2 H+ + Phosphate | cytosol | 6.3.4.4 | WP_009085052.1 | -
Adenylsuccinate lyase | N6-(1,2-Dicarboxyethyl)-AMP <-> AMP + Fumarate | cytosol | 4.3.2.2 | WP_024564384.1 | -
Adenylosuccinate lyase | (S)-2-[5-Amino-1-(5-phospho-D-ribosyl)imidazole-4-carboxamido]succinate <-> 5-Amino-1-(5-Phospho-D-ribosyl)imidazole-4-carboxamide + Fumarate | cytosol | 4.3.2.2 | WP_024564384.1 | -
Phosphoribosylaminoimidazolecarboxamide formyltransferase | 10-Formyltetrahydrofolate + 5-Amino-1-(5-Phospho-D-ribosyl)imidazole-4-carboxamide <-> 5-Formamido-1-(5-phospho-D-ribosyl)imidazole-4-carboxamide + 5,6,7,8-Tetrahydrofolate | cytosol | 2.1.2.3 | WP_009084524.1 | -
IMP cyclohydrolase | H2O + IMP <-> 5-Formamido-1-(5-phospho-D-ribosyl)imidazole-4-carboxamide | cytosol | 3.5.4.10 | WP_009084524.1 | -
Phosphoribosylglycinamide formyltransferase | 10-Formyltetrahydrofolate + N1-(5-Phospho-D-ribosyl)glycinamide <-> N2-Formyl-N1-(5-phospho-D-ribosyl)glycinamide + H+ + 5,6,7,8-Tetrahydrofolate | cytosol | 2.1.2.2 | WP_009084522.1 | -
Phosphoribosylformylglycinamidine synthase | ATP + N2-Formyl-N1-(5-phospho-D-ribosyl)glycinamide + L-Glutamine + H2O -> ADP + 2-(Formamido)-N1-(5-phospho-D-ribosyl)acetamidine + L-Glutamate + H+ + Phosphate | cytosol | 6.3.5.3 | WP_024564382.1 | -
Phosphoribosylaminoimidazole synthase | ATP + 2-(Formamido)-N1-(5-phospho-D-ribosyl)acetamidine -> ADP + 5-amino-1-(5-phospho-D-ribosyl)imidazole + 2 H+ + Phosphate | cytosol | 6.3.3.1 | WP_021346871.1 | -
Fumarate dependent DHORD | (S)-Dihydroorotate + Fumarate -> Orotate + Succinate | cytosol | 1.3.98.1 | WP_024564761.1 | -
Orotate phosphoribosyltransferase | Orotidine 5'-phosphate + Diphosphate <-> Orotate + 5-Phospho-alpha-D-ribose 1-diphosphate | cytosol | 2.4.2.10 | WP_024564859.1 | -
Glutamine phosphoribosyldiphosphate amidotransferase | L-Glutamine + H2O + 5-Phospho-alpha-D-ribose 1-diphosphate -> L-Glutamate + Diphosphate + 5-Phospho-beta-D-ribosylamine | cytosol | 2.4.2.14 | WP_009084502.1 | -
Phosphoribosylglycinamide synthase | ATP + Glycine + 5-Phospho-beta-D-ribosylamine <-> ADP + N1-(5-Phospho-D-ribosyl)glycinamide + H+ + Phosphate | cytosol | 6.3.4.13 | WP_009084526.1 | -
Aspartate carbamoyltransferase | L-Aspartate + Carbamoyl phosphate -> N-Carbamoyl-L-aspartate + H+ + Phosphate | cytosol | 2.1.3.2 | WP_024564329.1 | -
Dihydroorotase | (S)-Dihydroorotate + H2O <-> N-Carbamoyl-L-aspartate + H+ | cytosol | 3.5.2.3 | WP_024565375.1 | -
CTP synthase (glutamine) | ATP + L-Glutamine + H2O + UTP -> ADP + CTP + L-Glutamate + 2 H+ + Phosphate | cytosol | 6.3.4.2 | WP_024564619.1 | -
Dihydoorotic acid dehydrogenase  irreversible | (S)-Dihydroorotate + O2 -> Hydrogen peroxide + Orotate | cytosol | 1.3.99.11 | WP_024564761.1 | -
IMP dehydrogenase | H2O + IMP + NAD+ -> H+ + NADH + Xanthosine 5'-phosphate | cytosol | 1.1.1.205 | WP_009085462.1 or WP_024564093.1 | -
GMP synthase | ATP + Ammonium + Xanthosine 5'-phosphate -> AMP + GMP + 2 H+ + Diphosphate | cytosol | 6.3.5.2 | WP_009084529.1 | -
Guanylate kinase  GMPdATP | DATP + GMP <-> DADP + GDP | cytosol | 2.7.4.8 | WP_009085678.1 | -
GMP synthase | ATP + L-Glutamine + H2O + Xanthosine 5'-phosphate -> AMP + L-Glutamate + GMP + 2 H+ + Diphosphate | cytosol | 6.3.5.2 | WP_009084529.1 | -
Orotidine-5'-phosphate decarboxylase | H+ + Orotidine 5'-phosphate -> CO2 + UMP | cytosol | 4.1.1.23 | WP_024564859.1 | -
Phosphoribosylaminoimidazolesuccinocarboxamide synthase | 5-amino-1-(5-phospho-D-ribosyl)imidazole-4-carboxylate + L-Aspartate + ATP -> (S)-2-[5-Amino-1-(5-phospho-D-ribosyl)imidazole-4-carboxamido]succinate + ADP + H+ + Phosphate | cytosol | 6.3.2.6 | WP_021346863.1 | -

Genes: WP_024564384.1, WP_009085052.1, WP_009084524.1, WP_024564329.1, WP_024564619.1, WP_024564761.1, WP_024565375.1, WP_009084522.1, WP_009085678.1, WP_009084502.1, WP_009084529.1, WP_009085462.1, WP_024564093.1, WP_024564859.1, WP_009084526.1, WP_021346871.1, WP_021346863.1, WP_024564382.1